One subsystem of Path2Models BMID000000141431, a genome-scale metabolic model of Selaginella moellendorffii: 11 reactions and 24 genes.
The model assigns no subsystems; reactions are grouped by the KEGG pathway of their KEGG reaction, so a group may be only a fragment of its pathway. Arrows are two-way because the pipeline did not curate directions.

- H(+) + 1-alkyl-sn-glycero-3-phosphocholine + acetate <-> 1-alkyl-2-acetyl-sn-glycero-3-phosphocholine + H2O in the intracellular. 1-Alkyl-2-acetyl-sn-glycero-3-phosphocholine acetohydrolase (EC 3.1.1.47), encoded by LOC9657918 [SELMODRAFT_403655] or SELMODRAFT_441340 or LOC9648908 [SELMODRAFT_121336] or LOC9639846 [SELMODRAFT_123670] or LOC9628782 [SELMODRAFT_150199] or LOC9662252 [SELMODRAFT_184257] or LOC9647582 [SELMODRAFT_420881] or LOC9645695 [SELMODRAFT_65256].
- 1-alkyl-sn-glycero-3-phosphocholine + acetyl-CoA(4-) <-> CoA + 1-alkyl-2-acetyl-sn-glycero-3-phosphocholine in the intracellular. Acetyl-CoA:1-alkyl-sn-glycero-3-phosphocholine 2-O-acetyltransferase (EC 2.3.1.67), encoded by LOC9648908 [SELMODRAFT_121336] or LOC9639846 [SELMODRAFT_123670] or LOC9628782 [SELMODRAFT_150199] or LOC9662252 [SELMODRAFT_184257] or LOC9647582 [SELMODRAFT_420881] or LOC9645695 [SELMODRAFT_65256] or LOC9657918 [SELMODRAFT_403655] or SELMODRAFT_441340.
- 1-alkyl-sn-glycero-3-phosphocholine + fatty acid anion <-> 2-acyl-1-alkyl-sn-glycero-3-phosphocholine + H2O in the intracellular. Plasmanylcholine 2-acylhydrolase (EC 3.1.1.4), encoded by LOC9661457 [SELMODRAFT_116556] or LOC9640896 [SELMODRAFT_236717] or LOC9648908 [SELMODRAFT_121336] or LOC9639846 [SELMODRAFT_123670] or LOC9628782 [SELMODRAFT_150199] or LOC9662252 [SELMODRAFT_184257] or LOC9647582 [SELMODRAFT_420881] or LOC9645695 [SELMODRAFT_65256].
- 1-alkyl-sn-glycero-3-phosphocholine + acyl-CoA <-> CoA + 2-acyl-1-alkyl-sn-glycero-3-phosphocholine in the intracellular. Acyl-CoA:1-alkyl-sn-glycero-3-phosphocholine O-acyltransferase (EC 2.3.1.23, 2.3.1.63), encoded by LOC9648908 [SELMODRAFT_121336] or LOC9639846 [SELMODRAFT_123670] or LOC9628782 [SELMODRAFT_150199] or LOC9662252 [SELMODRAFT_184257] or LOC9647582 [SELMODRAFT_420881] or LOC9645695 [SELMODRAFT_65256] or LOC9661457 [SELMODRAFT_116556] or LOC9640896 [SELMODRAFT_236717].
- H2O + 2-Acyl-1-alkyl-sn-glycero-3-phosphate <-> 2 H(+) + phosphate + 1-alkyl-2-acyl-sn-glycerol in the intracellular. 1-Alkyl-2-acyl-sn-glycero-3-phosphate phosphohydrolase (EC 3.1.3.4), encoded by LOC9633937 [SELMODRAFT_115253] or LOC9660578 [SELMODRAFT_132576].
- CDP-ethanolamine(1-) + 1-alkyl-2-acyl-sn-glycerol <-> CMP + 1-alkyl-2-acyl-sn-glycero-3-phosphoethanolamine in the intracellular. CDPethanolamine:1-alkyl-2-acylglycerol ethanolaminephosphotransferase (EC 2.7.8.1), encoded by LOC9644546 [SELMODRAFT_156149].
- 1-(alk-1-enyl)-sn-glycero-3-phosphoethanolamine + fatty acid anion <-> 1-(alk-1-enyl)-2-acyl-sn-glycero-3-phosphoethanolamine + H2O in the intracellular. Plasmenylethanolamine 2-acylhydrolase (EC 3.1.1.4), encoded by LOC9661457 [SELMODRAFT_116556] or LOC9640896 [SELMODRAFT_236717].
- H(+) + 1-(alk-1-enyl)-2-acyl-sn-glycero-3-phosphoethanolamine + CMP <-> 1-O-(alk-1-enyl)-2-O-acylglycerol + CDP-ethanolamine(1-) in the intracellular. R07384 (EC 2.7.8.1), encoded by LOC9644546 [SELMODRAFT_156149] or LOC9636927 [SELMODRAFT_174501] or LOC9657064 [SELMODRAFT_267716] or LOC9643620 [SELMODRAFT_438555] or LOC9651251 [SELMODRAFT_90880].
- H(+) + phosphoethanolamine + 1-O-(alk-1-enyl)-2-O-acylglycerol <-> 1-(alk-1-enyl)-2-acyl-sn-glycero-3-phosphoethanolamine + H2O in the intracellular. Plasmenylethanolamine ethanolamine phosphohydrolase (EC 3.1.4.3), encoded by LOC9636927 [SELMODRAFT_174501] or LOC9657064 [SELMODRAFT_267716] or LOC9643620 [SELMODRAFT_438555] or LOC9651251 [SELMODRAFT_90880] or LOC9644546 [SELMODRAFT_156149].
- H(+) + 1-(alk-1-enyl)-2-acyl-sn-glycero-3-phosphoethanolamine + H2O <-> ethanolamine + 2-Acyl-1-(1-alkenyl)-sn-glycero-3-phosphate in the intracellular. R07385 (EC 3.1.4.4), encoded by LOC9657585 [SELMODRAFT_107537] or LOC9642904 [SELMODRAFT_124879] or LOC9636205 [SELMODRAFT_153581] or LOC9643443 [SELMODRAFT_165923] or LOC9629457 [SELMODRAFT_186850] or LOC9636460 [SELMODRAFT_267774] or LOC9651333 [SELMODRAFT_441825].
- CoA + 1-(alk-1-enyl)-2-acyl-sn-glycero-3-phosphoethanolamine <-> acyl-CoA + 1-(alk-1-enyl)-sn-glycero-3-phosphoethanolamine in the intracellular. Acyl-CoA:1-alkenylglycerophosphoethanolamine O-acyltransferase (EC 2.3.1.121), encoded by LOC9661457 [SELMODRAFT_116556] or LOC9640896 [SELMODRAFT_236717].

Genes: LOC9644546, LOC9657918, SELMODRAFT_441340, LOC9648908, LOC9639846, LOC9628782, LOC9662252, LOC9647582, LOC9645695, LOC9661457, LOC9640896, LOC9636927, LOC9657064, LOC9643620, LOC9651251, LOC9657585, LOC9642904, LOC9636205, LOC9643443, LOC9629457, LOC9636460, LOC9651333, LOC9633937, LOC9660578

Subsystem: Ether lipid metabolism